Organism: Homo sapiens
Evidence: text mining, prediction, high-throughput screens or automatic expansion of pathway diagrams; not curated as such by hand

Text-mined or predicted regulation:
1. Transcription factors without a cited paper, each regulates transcription of [this gene product]: CTCF, HNF4A [ENCODE-proximal, PAZAR, DoRothEA confidence D]; CTCFL [ENCODE-proximal]; E2F1, E2F4, EGR1, ETS1, FOS, FOXP1, MITF, RUNX1, STAT1, TFAP2C, ZNF263 [PAZAR, DoRothEA confidence D]; THAP11 [ReMap, DoRothEA confidence D]

Intercellular roles and location: intracellular

Target: XYLB
Identifier: O75191
Protein name: Xylulose kinase